Organism: Trifolium pratense
Source: RedcloverCyc enzyme list, placed on PMN pathways by enzyme name (computationally predicted pathway/genome database)

Reaction steps:
1. S-adenosyl-L-methionine + orcinol => H+ + 3-methoxy 5 hydroxytoluene + S-adenosyl-L-homocysteine (EC 2.1.1.6)
   enzyme: orcinol O-methyltransferase, encoded by TP57577_TGAC_V2_GENE28577, TP57577_TGAC_V2_GENE11125, TP57577_TGAC_V2_GENE39618, TP57577_TGAC_V2_GENE27346, TP57577_TGAC_V2_GENE27349, TP57577_TGAC_V2_GENE27350, TP57577_TGAC_V2_GENE21892
2. S-adenosyl-L-methionine + 3-methoxy 5 hydroxytoluene => H+ + 3,5-dimethoxytoluene + S-adenosyl-L-homocysteine (EC 2.1.1.-)
   enzyme: 3-methoxy-5-hydroxytoluene O-methyltransferase, encoded by TP57577_TGAC_V2_GENE39618, TP57577_TGAC_V2_GENE27350

Genes (7): TP57577_TGAC_V2_GENE28577, TP57577_TGAC_V2_GENE11125, TP57577_TGAC_V2_GENE39618, TP57577_TGAC_V2_GENE27346, TP57577_TGAC_V2_GENE27349, TP57577_TGAC_V2_GENE27350, TP57577_TGAC_V2_GENE21892

Pathway name: 3,5-dimethoxytoluene biosynthesis

Identifier: PWY-7076
Synonyms: DMT biosynthesis
Pathway class: Aromatic Compound Biosynthesis; Aroma Compound Biosynthesis
Expected taxonomic range: Spermatophyta
Expected taxonomic range: Spermatophyta
References: PMID 12123815, 16233496, 12177504, 16361520, 18413608

Summary (from the reference record of this pathway):
Research in floral scent has been intensified over the last few decades indicating its importance for biological (pollination, defense), economical (perfume) and breeding (ornamental plants) purposes. Currently, 1719 volatile compounds involved in emitting floral scent comprising 991 species from 90 families and 38 orders have been listed. Amongst them roses with more than 25.000 cultivars make up an important part and research on scent, color and durability has shed some light on the biosynthesis of the main scents found in roses [PMID 12123815] [PMID 16233496] [PMID 12177504]. Modern roses have been derived from European and Chinese roses, all of them being different in the chemical compounds they emit as scent. Chinese roses produce aromatic compounds such as 3,5-dimethoxytoluene (DMT) (this pathway) and 1,3,5-trimethoxybenzene (TMB) (see 1,3,5-trimethoxybenzene biosynthesis) whereas European roses predominantly emit 2-phenylethanol (see phenylethanol biosynthesis) and monoterpenes. In modern roses as a result of a long and intensive history of breeding, both 1,3,5-trimethoxybenzene and 3,5-dimethoxytoluene occur emanating the typical "tea aroma' scent [PMID 16361520] [PMID 18413608]. A number of O-methyltransferases have been identified which catalyze in vitro the two steps of the DMT pathway. It has been demonstrated that in dependence of the availability of substrates the orcinol O-methyltransferases (OOMT's) carry out steps in both DMT- and 1,3,5-trimethoxybenzene biosynthesis which underlines their enzymatic multifunctionality. Based upon the different catalytic properties of OOMT1 and OOMT2 from Rose x hybrid [PMID 12177504] the sequential methylation of orcinol to 3,5-dimethoxytoluene could be demonstrated. Interestingly, only a single amino acid polymorphism in the phenolic substrate binding site seems to be responsible for the different catalytic efficiency of OMT1 and OMT2 towards their preferred substrates [PMID 18413608]. Other orcinol O-methyltransferases were involved in the formation of 3-methoxy-5-hydroxytoluene (this pathway) as well as in the formation of 3,5-dimethoxyphenol (see 1,3,5-trimethoxybenzene biosynthesis) [PMID 12123815] indicating their possible involvement in both pathways.
